7,8-dihydroneopterin triphosphate biosynthesis in Mycetocola reblochoni REB411

Class: Cofactor biosynthesis. Proteins placed by automatic annotation (unreviewed entries).

Sub-pathway: 7,8-dihydroneopterin triphosphate from GTP
Step 1 of 1: GTP cyclohydrolase I (EC 3.5.4.16). Genes: folE (FM119_00180, A0A1R4I7J4)
  GTP + H2O = 7,8-dihydroneopterin 3'-triphosphate + formate + H(+) [RHEA:17473]
